# Cytoskeleton organisation > microfilament network > actin filament protein

Organism: Eucalyptus grandis
Source: MapMan bin assignment (PLAZA 5.0)

Genes assigned to this bin (9):
LOC104414783 LOC104418149 LOC104418150 LOC104419941 LOC104420889 LOC104425496 LOC104442305 LOC104444177 LOC104454294

Identifier: 20.2.1
Parent bin: Cytoskeleton organisation > microfilament network
